One subsystem of Fumigatus_GEM (panAsp-GEM), a genome-scale metabolic model of Aspergillus fumigatus: 5 reactions and 5 genes.
The model file names no subsystems; reactions are grouped by the subsystem or pathway that their identifiers have in BiGG, VMH, KEGG or MetaCyc, so a group may be only a fragment of its pathway.

1. dihydrofolate:NADP+ oxidoreductase, EC 1.5.1.3
   NADPH + folic acid → dihydrofolate + NADP(+)  (mitochondrion)
   Genes: AFUA_3G06620 or AFUA_2G08890

2. 5,6,7,8-tetrahydrofolate:NAD+ oxidoreductase, EC 1.5.1.3
   NAD(+) + tetrahydrofolate ⇌ NADH + dihydrofolate  (mitochondrion)
   Genes: AFUA_3G06620 or AFUA_2G08890

3. 5-Formyltetrahydrofolate cyclo-ligase (ADP-forming), EC 6.3.3.2
   5-Formyltetrahydrofolate + ATP → 5,10-methenyltetrahydrofolate + ADP + phosphate  (cytoplasm)
   Genes: AFUA_7G05990

4. phosphoribosylglycinamide formyltransferase, EC 2.1.2.2
   H2O + 5,10-methenyltetrahydrofolate + 5'-Phosphoribosylglycinamide → tetrahydrofolate + 5'-Phosphoribosyl-N-formylglycinamide  (cytoplasm)
   Genes: AFUA_2G10855

5. S-aminomethyldihydrolipoylprotein:(6S)-tetrahydrofolate aminomethyltransferase (ammonia-forming), EC 2.1.2.10
   tetrahydrofolate + S-Aminomethyldihydrolipoylprotein → Dihydrolipoylprotein + 5,10-methylenetetrahydrofolate + NH3  (mitochondrion)
   Genes: AFUA_1G10780

Subsystem: One carbon pool by folate